Gemmobacter-aquarius (paromita98/RECONSTRUCTION-OF-GENOME-SCALE-METABOLIC-MODEL): cob(II)yrinate a,c-diamide biosynthesis I (early cobalt insertion)
Organism: Paragemmobacter aquarius
4 reactions and 2 genes.

1. S-Adenosyl-L-methionine:uroporphyrin-III C-methyltransferase (rxn02287_c0), EC 2.1.1.107
   2 S-Adenosyl-L-methionine + UroporphyrinogenIII <=> H+ + 2 S-Adenosyl-homocysteine + Precorrin 2  (cytosol)
   KEGG R03194; MetaNetX MNXR105137

2. S-adenosyl-L-methionine:uroporphyrinogen-III C-methyltransferase (rxn05005_c0), EC 2.1.1.107
   S-Adenosyl-L-methionine + UroporphyrinogenIII <=> H+ + S-Adenosyl-homocysteine + Precorrin 1  (cytosol)
   KEGG R07237; MetaNetX MNXR110922

3. S-adenosyl-L-methionine:precorrin-1 C-methyltransferase (rxn05006_c0), EC 2.1.1.107
   S-Adenosyl-L-methionine + Precorrin 1 <=> S-Adenosyl-homocysteine + Precorrin 2  (cytosol)
   KEGG R07238; MetaNetX MNXR110923

4. cobyrinate:L-glutamine amido-ligase (ADP-forming) (rxn06979_c0), EC 6.3.5.11
   2 H2O + 2 ATP + 2 L-Glutamine + Cobyrinate => 2 Phosphate + 2 H+ + 2 ADP + 2 L-Glutamate + Cob(II)yrinate diamide  (cytosol)
   Genes: NZ_CP028918_1_1071132_1072430 or NZ_CP028920_1_164142_162949

Genes: NZ_CP028918_1_1071132_1072430, NZ_CP028920_1_164142_162949